MapMan bin: major CHO metabolism > synthesis > sucrose > SPP
Species: Physcomitrium patens
Database: MapMan bin assignment (MapMan 3, cosmoss V1.6)
Identifier: 2.1.1.2
Parent bin: major CHO metabolism > synthesis > sucrose

Genes assigned to this bin (8):
- Pp1s150_86V6.1
- Pp1s162_86V6.1
- Pp1s162_86V6.2
- Pp1s162_86V6.3
- Pp1s162_86V6.4
- Pp1s162_86V6.5
- Pp1s292_3V6.1
- Pp1s58_240V6.1
